Ubiquinone biosynthesis in Pitta sordida

Class: Cofactor biosynthesis. Proteins placed by automatic annotation (unreviewed entries).

Member: 4-hydroxybenzoate polyprenyltransferase (EC 2.5.1.39). Genes: Ubiad1 (PITSOR_R05370, A0A851F685)
  all-trans-decaprenyl diphosphate + 4-hydroxybenzoate = 4-hydroxy-3-(all-trans-decaprenyl)benzoate + diphosphate [RHEA:44564]
  menadiol + (2E,6E,10E)-geranylgeranyl diphosphate = menaquinol-4 + diphosphate [RHEA:74083]
Other members. Genes: Coq9 (PITSOR_R09012, A0A851EWP0), Coq8a (PITSOR_R08482, A0A851F8F1)
